CTP biosynthesis via de novo pathway in Halomonas nitroreducens

Class: Pyrimidine metabolism. Proteins placed by automatic annotation (unreviewed entries).

Sub-pathway: UDP from UMP (UMPK route)
Step 1 of 1: UMP kinase (EC 2.7.4.22). Genes: pyrH (EKG36_10800, A0A3S0JW70)
  UMP + ATP = UDP + ADP [RHEA:24400]

Sub-pathway: CTP from UDP
Step 2 of 2: CTP synthase (glutamine hydrolyzing) (EC 6.3.4.2). Genes: pyrG (EKG36_11060, A0A3S0K371)
  UTP + L-glutamine + ATP + H2O = CTP + L-glutamate + ADP + phosphate + 2 H(+) [RHEA:26426]
  UTP + NH4(+) + ATP = CTP + ADP + phosphate + 2 H(+) [RHEA:16597]
  L-glutamine + H2O = L-glutamate + NH4(+) [RHEA:15889]
